Acetyl-CoA biosynthesis in Bailinhaonella thermotolerans

Class: Metabolic intermediate biosynthesis. Proteins placed by automatic annotation (unreviewed entries).

Sub-pathway: acetyl-CoA from acetate
Step 1 of 2: acetate kinase (EC 2.7.2.1). Genes: ackA (D5H75_06085, A0A3A4B675)
  acetate + ATP = acetyl phosphate + ADP [RHEA:11352]
